A KEGG organism pathway
Organism: Streptomyces peucetius subsp. caesius (Prokaryotes > Bacteria > Actinomycetota > Streptomyces)
The steps and any description are KEGG's general ones. This genome's genes are matched to them by orthology.

[Genes]
* CGZ69_18030: peptidyl-prolyl cis-trans isomerase [K03767; EC 5.2.1.8]

The pathway described above: Viral life cycle - HIV-1 - Streptomyces peucetius subsp. caesius
KEGG pathway speu03250
Class: Genetic Information Processing > Information processing in viruses
